# Efferocytosis - Parasalinivibrio latis
KEGG pathway plas04148
Organism: Parasalinivibrio latis (Prokaryotes > Bacteria > other Gammaproteobacteria > Parasalinivibrio)
The steps and any description are KEGG's general ones. This genome's genes are matched to them by orthology.
Only part of this genome's gene assignments is listed here.
Class: Cellular Processes > Transport and catabolism

Genes:
- petA (NF212_01955): ubiquinol-cytochrome c reductase iron-sulfur subunit [K00411; EC 7.1.1.8]
- rocF (NF212_07175): arginase [K01476; EC 3.5.3.1]
- speF (NF212_20670): ornithine decarboxylase [K01581; EC 4.1.1.17]
